Pathway: Porphyrin metabolism - Bartonella heixiaziensis
KEGG pathway bhx00860
Organism: Bartonella heixiaziensis (Prokaryotes > Bacteria > Alphaproteobacteria > Bartonella)
Projected from a reference pathway through KEGG orthologs, so not all of it need apply to this organism.
Only part of this genome's gene assignments is listed here.
Class: Metabolism > Metabolism of cofactors and vitamins

Porphyrins are a group of chemical compounds with the backbone ring structure consisting of four linked pyrrole units. Metal complexes of porphyrins, as well as those of corrinoids with the one-carbon shorter ring structure, play important biological roles. They include iron-containing heme, magnesium-containing chlorophyll, nickel-containing coenzyme F430 and cobalt-containing cobamide (such as vitamin B12 coenzyme) as shown in this map.

## Reactions
* Hydrogenobyrinate a,c diamide => Cob(II)yrinate a,c diamide. Hydrogenobyrinate a,c diamide + Cobalt ion + ATP + H2O <=> Cob(II)yrinate a,c diamide + Orthophosphate + ADP + H+ (R05227, EC 6.6.1.2). Catalysed by cobaltochelatase CobT: cobT (ACRPOS_008180).
* L-Glutamate => L-Glutamyl-tRNA(Glu). tRNA(Glu) + L-Glutamate + ATP <=> L-Glutamyl-tRNA(Glu) + Diphosphate + AMP (R05578, EC 6.1.1.17). Catalysed by glutamyl-tRNA synthetase: gltX (ACRPOS_002630), gltX (ACRPOS_002665).
* Heme => Heme O. Heme + H2O + trans,trans-Farnesyl diphosphate <=> Heme O + Diphosphate (R07411, EC 2.5.1.141). Catalysed by heme o synthase: cyoE (ACRPOS_001565).
